Taurine and hypotaurine metabolism - Gimesia aquarii
KEGG pathway gaw00430
Organism: Gimesia aquarii (Prokaryotes > Bacteria > Planctomycetota > Gimesia)
The steps and any description are KEGG's general ones. This genome's genes are matched to them by orthology.
Only part of this genome's gene assignments is listed here.
Class: Metabolism > Metabolism of other amino acids

Phosphate acetyltransferase-acetate kinase pathway, acetyl-CoA => acetate (module M00579, complete in this genome)
1) Acetyl-CoA <=> Acetyl phosphate. Acetyl-CoA + Orthophosphate <=> CoA + Acetyl phosphate (R00230, EC 2.3.1.8). Catalysed by putative phosphotransacetylase: pduL (V144x_11560).
2) Acetyl phosphate <=> Acetate. ATP + Acetate <=> ADP + Acetyl phosphate (R00315, EC 2.7.2.1). Catalysed by acetate kinase: ackA_1 (V144x_11530), ackA_2 (V144x_22720).

Further reactions
  L-Cysteate => Taurine. L-Cysteate <=> Taurine + CO2 (R01682, EC 4.1.1.15). Catalysed by glutamate decarboxylase: gadB (V144x_03700).
  Taurine => 5-L-Glutamyl-taurine. (5-L-Glutamyl)-peptide + Taurine <=> Peptide + 5-L-Glutamyl-taurine (R01687, EC 2.3.2.2). Catalysed by gamma-glutamyltranspeptidase / glutathione hydrolase: ggt (V144x_00980), ywrD (V144x_57550).
  L-Alanine <=> Pyruvate. L-Alanine + NAD+ + H2O <=> Pyruvate + Ammonia + NADH + H+ (R00396, EC 1.4.1.1). Catalysed by alanine dehydrogenase: ald (V144x_51300).
  3-Sulfino-L-alanine => Hypotaurine. 3-Sulfino-L-alanine <=> Hypotaurine + CO2 (R02466, EC 4.1.1.15). Catalysed by glutamate decarboxylase: gadB.

Modules complete in this genome
  Phosphate acetyltransferase-acetate kinase pathway, acetyl-CoA => acetate (M00579)
